A KEGG organism pathway
Organism: Bartonella bacilliformis (Prokaryotes > Bacteria > Alphaproteobacteria > Bartonella)
Derived from the reference map by orthology, which does not show that the pathway is active here.

## Reactions
  1-Acyl-sn-glycerol 3-phosphate => Phosphatidate. Phosphatidate + CoA <=> 1-Acyl-sn-glycerol 3-phosphate + Acyl-CoA (R02241, EC 2.3.1.51). Catalysed by 1-acyl-sn-glycerol-3-phosphate acyltransferase: BARBAKC583_0043.
  Acyl phosphate + sn-Glycerol 3-phosphate => 1-Acyl-sn-glycerol 3-phosphate. Acyl phosphate + sn-Glycerol 3-phosphate <=> 1-Acyl-sn-glycerol 3-phosphate + Orthophosphate (R12241, EC 2.3.1.275). Catalysed by acyl phosphate:glycerol-3-phosphate acyltransferase: BARBAKC583_0841.
  D-Glyceraldehyde <=> D-Glycerate. D-Glyceraldehyde + NAD+ + H2O <=> D-Glycerate + NADH + H+ (R01752, EC 1.2.1.3). Catalysed by aldehyde dehydrogenase (NAD+): BARBAKC583_0289.
  Acyl-[acyl-carrier protein] => Acyl phosphate. Acyl-[acyl-carrier protein] + Orthophosphate <=> Acyl phosphate + Acyl-carrier protein (R12240, EC 2.3.1.274). Catalysed by phosphate acyltransferase: plsX (BARBAKC583_0637).

The pathway described above: Glycerolipid metabolism - Bartonella bacilliformis
KEGG pathway bbk00561
Class: Metabolism > Lipid metabolism
